Pathway: Peroxisome - Parus major (Great Tit)
KEGG pathway pmaj04146
Organism: Parus major (Great Tit) (Eukaryotes > Animals > Birds > Passeriformes)
Genes are placed on KEGG's reference pathway by orthology. The organism may not use every step.
Class: Cellular Processes > Transport and catabolism

## Interactions and regulation (reference wiring, genes placed by orthology)
  PEX1 is linked to PEX6 (relation type not given).
  PEX6 is linked to PEX26 (relation type not given).
  PEX7 is linked to PEX5/PEX5L (relation type not given).
  PEX5/PEX5L is linked to PEX14 (relation type not given).
  PEX13 is linked to PEX14 (relation type not given).

## Genes
  PEX16 (107205354): peroxisomal biogenesis factor 16 [K13335]
  PEX3 (107201829): peroxisomal biogenesis factor 3 [K13336]
  ABCD3 (107208362): ATP-binding cassette sub-family D member 3 isoform X1 [K05677; EC 7.6.2.4]
  PEX1 (107200719): peroxisome biogenesis factor 1 isoform X1 [K13338; EC 3.6.4.-]
  PEX6 (107202336): peroxisome biogenesis factor 6 [K13339; EC 3.6.4.-]
  PEX26 (107204968): peroxisome assembly protein 26 [K13340]
  PEX7 (107202390): peroxisomal biogenesis factor 7 [K13341]
  PEX5 (107207756): peroxisomal biogenesis factor 5 isoform X2 [K13342]
  PEX5L (107208830): PEX5-related protein isoform X1 [K13342]
  PEX14 (107213663): peroxisomal membrane protein PEX14 isoform X2 [K13343]
  PEX13 (107201524): peroxisome biogenesis factor 13 [K13344]
  PEX12 (107212858): peroxisome assembly protein 12 [K13345]
  PEX10 (107213744): peroxisome biogenesis factor 10 isoform X1 [K13346; EC 2.3.2.27]
  PEX2 (107200534): peroxisome biogenesis factor 2 [K06664; EC 2.3.2.27, 2.3.2.36]
  MPV17 (107198726): protein Mpv17 isoform X1 [K13348]
  MPV17L2 (107215480): mpv17-like protein 2 isoform X1 [K13348]
  MPV17L (107211391): mpv17-like protein [K13349]
  PXMP4 (107213172): peroxisomal membrane protein 4 isoform X3 [K13350]
  PEX11A (107209569): peroxisomal membrane protein 11A [K13351]
  PEX11B (107214607): peroxisomal membrane protein 11B [K13352]
  PEX11G (107215333): peroxisomal membrane protein 11C isoform X1 [K13353]
  SLC25A17 (107205019): peroxisomal membrane protein PMP34 isoform X1 [K13354]
  HACL1 (107199916): 2-hydroxyacyl-CoA lyase 1 [K12261; EC 4.1.2.63]
  AMACR (107198341): alpha-methylacyl-CoA racemase [K01796; EC 5.1.99.4]
  PHYH (107204956): phytanoyl-CoA dioxygenase, peroxisomal [K00477; EC 1.14.11.18]
  ACOX3 (107203234): peroxisomal acyl-coenzyme A oxidase 3 isoform X1 [K00232; EC 1.3.3.6]
  ACOX1 (107212501): peroxisomal acyl-coenzyme A oxidase 1 isoform X1 [K00232; EC 1.3.3.6]
  ACOX2 (107210348): peroxisomal acyl-coenzyme A oxidase 2 isoform X1 [K10214; EC 1.17.99.3]
  HSD17B4 (107216347): peroxisomal multifunctional enzyme type 2 isoform X1 [K12405; EC 1.1.1.-, 4.2.1.107, 4.2.1.119]
  SCP2 (107208151): non-specific lipid-transfer protein [K08764; EC 2.3.1.176]
  107206148: acyl-coenzyme A amino acid N-acyltransferase 2-like isoform X1 [K00659; EC 2.3.1.65, 3.1.2.27, 3.1.2.2]
  EHHADH (107208675): peroxisomal bifunctional enzyme isoform X1 [K07514; EC 4.2.1.17, 1.1.1.35, 5.3.3.8]
  ACAA1 (107200236): 3-ketoacyl-CoA thiolase, peroxisomal isoform X1 [K07513; EC 2.3.1.16]
  DECR2 (107211421): peroxisomal 2,4-dienoyl-CoA reductase isoform X1 [K13237; EC 1.3.1.124]
  ABCD2 (107204230): ATP-binding cassette sub-family D member 2 [K05676; EC 7.6.2.4]
  ABCD4 (107205890): ATP-binding cassette sub-family D member 4 isoform X1 [K05678; EC 7.6.2.8]
  107199154: very long-chain acyl-CoA synthetase-like [K08746; EC 6.2.1.-, 6.2.1.3]
  ACSL1 (107203232): long-chain-fatty-acid--CoA ligase 1 [K01897; EC 6.2.1.3]
  ACSL4 (107203895): long-chain-fatty-acid--CoA ligase 4 isoform X1 [K01897; EC 6.2.1.3]
  ACSL5 (107206785): long-chain-fatty-acid--CoA ligase 5 [K01897; EC 6.2.1.3]
  ACSL3 (107208931): long-chain-fatty-acid--CoA ligase 3 [K01897; EC 6.2.1.3]
  ACSL6 (107210700): long-chain-fatty-acid--CoA ligase 6 isoform X1 [K01897; EC 6.2.1.3]
  PECR (107207693): peroxisomal trans-2-enoyl-CoA reductase [K07753; EC 1.3.1.38]
  ECI2 (107200826): enoyl-CoA delta isomerase 2, mitochondrial isoform X1 [K13239; EC 5.3.3.8]
  107199574: peroxisomal coenzyme A diphosphatase NUDT7-like [K17879; EC 3.6.1.77]
  NUDT12 (107198437): peroxisomal NADH pyrophosphatase NUDT12 [K03426; EC 3.6.1.22]
  NUDT13 (107206731): nucleoside diphosphate-linked moiety X motif 13 isoform X1 [K03426; EC 3.6.1.22]
  NUDT19 (107209785): nucleoside diphosphate-linked moiety X motif 19 [K13355; EC 3.6.1.77]
  ACOT8 (107213229): acyl-coenzyme A thioesterase 8 [K11992; EC 3.1.2.27]
  CRAT (107212018): carnitine O-acetyltransferase isoform X4 [K00624; EC 2.3.1.7]
  CROT (107198602): peroxisomal carnitine O-octanoyltransferase isoform X2 [K05940; EC 2.3.1.137]
  MLYCD (107210001): malonyl-CoA decarboxylase, mitochondrial [K01578; EC 4.1.1.9]
  GNPAT (107201920): dihydroxyacetone phosphate acyltransferase isoform X1 [K00649; EC 2.3.1.42]
  AGPS (107207510): alkyldihydroxyacetonephosphate synthase, peroxisomal isoform X3 [K00803; EC 2.5.1.26]
  107205003: fatty acyl-CoA reductase 1-like [K13356; EC 1.2.1.84]
  FAR1 (107206028): fatty acyl-CoA reductase 1 [K13356; EC 1.2.1.84]
  MVK (107211504): mevalonate kinase isoform X1 [K00869; EC 2.7.1.36]
  PMVK (107214553): phosphomevalonate kinase [K13273; EC 2.7.4.2]
  AGXT (107208550): serine--pyruvate aminotransferase isoform X1 [K00830; EC 2.6.1.44, 2.6.1.45, 2.6.1.51]
  DAO (107211508): D-amino-acid oxidase [K00273; EC 1.4.3.3]
  DDO (107201735): D-aspartate oxidase isoform X3 [K00272; EC 1.4.3.1]
  IDH1 (107207599): isocitrate dehydrogenase [NADP] cytoplasmic [K00031; EC 1.1.1.42]
  IDH2 (107209303): isocitrate dehydrogenase [NADP], mitochondrial [K00031; EC 1.1.1.42]
  PAOX (107207134): peroxisomal N(1)-acetyl-spermine/spermidine oxidase [K00308; EC 1.5.3.13]
  PIPOX (107212903): peroxisomal sarcosine oxidase [K00306; EC 1.5.3.1, 1.5.3.7]
  HMGCLL1 (107202138): 3-hydroxymethyl-3-methylglutaryl-CoA lyase, cytoplasmic [K01640; EC 4.1.3.4]
  HMGCL (107214205): hydroxymethylglutaryl-CoA lyase, mitochondrial isoform X1 [K01640; EC 4.1.3.4]
  HAO1 (107201811): hydroxyacid oxidase 1 isoform X1 [K11517; EC 1.1.3.15]
  HAO2 (107211490): hydroxyacid oxidase 2 [K11517; EC 1.1.3.15]
  CAT (107205399): catalase [K03781; EC 1.11.1.6]
  SOD1 (107215498): superoxide dismutase [Cu-Zn] [K04565; EC 1.15.1.1]
  SOD2 (107201706): superoxide dismutase [Mn], mitochondrial [K04564; EC 1.15.1.1]
  NOS2 (107212812): nitric oxide synthase, inducible [K13241; EC 1.14.13.39]
  PRDX1 (107208009): peroxiredoxin-1 [K13279; EC 1.11.1.24]
  GSTK1 (107206278): glutathione S-transferase kappa 1 [K13299; EC 2.5.1.18]
  XDH (107201507): xanthine dehydrogenase/oxidase isoform X1 [K00106; EC 1.17.1.4, 1.17.3.2]
